Pertussis - Desmodus rotundus (common vampire bat)
KEGG pathway dro05133
Organism: Desmodus rotundus (common vampire bat) (Eukaryotes > Animals > Mammals > Chiroptera)
Derived from the reference map by orthology, which does not show that the pathway is active here.
Class: Human Diseases > Infectious disease: bacterial

Pertussis, also known as whooping cough, is an acute respiratory infectious disease caused by a bacteria called Bordetella Pertussis. The characteristic symptoms are paroxysmal cough, inspiratory wheezing and post-tussive vomiting. Following the inhalation of respiratory secretions from an infected individual, bacteria enter the upper respiratory tract and adhere to epithelial cells. Several adhesion factors have been implicated: the filamentous hemagglutinin (FHA), fimbriae, and pertactin (Prn). Pertussis toxin (Ptx) and adenylate cyclase toxin (ACT) have been identified so far as major protein toxins of B. pertussis. PTX is a hexameric AB5-type exotoxin. Catalytic A subunit catalyzes the ADP-ribosylation of the Gi subunits of the heterotrimeric G protein, then inhibits multiple downstream pathways. ACT is able to penetrate the cytoplasmic membrane of host cells and becomes activated through the cleavage and the binding of calmodulin (CaM). Activated ACT converts ATP to cyclic AMP and subverts cellular signaling pathways.

[Interactions and regulation (reference wiring, genes placed by orthology)]
- ATP is linked to RHOA/112307557 [RHOA] (relation type not given).
- RHOA/112307557 [RHOA] indirectly activates CFL2/CFL1.
- Potassium cation is linked to the complex of CASP1 + NLRP3 + PYCARD/112304871 [PYCARD] (relation type not given).
- The complex of CASP1 + NLRP3 + PYCARD/112304871 [PYCARD] activates IL1B.
- 3',5'-Cyclic AMP is linked to MAPK14 group (MAPK14, MAPK13, MAPK12, MAPK11) and MAPK1/MAPK3 (relation type not given).
- MAPK14 group activates FOS/JUN by phosphorylation.
- MAPK1/MAPK3 activates FOS/JUN by phosphorylation.
- SERPING1 inhibits the complex of C1R + C1S + C1QA/C1QB/C1QC.
- The complex of C1R + C1S + C1QA/C1QB/C1QC activates 112302138 [C4].
- 112302138 [C4] indirectly activates C3 and C5.
- C4BPA/C4BPB inhibits 112302138 [C4].
- IRF1 induces expression of IL12A/IL12B.
- IRF8 induces expression of IL12A/IL12B.
- TLR4 activates the complex of MYD88 + TIRAP and 112307201 [TIRP].
- TLR4 indirectly activates MAPK1/MAPK3 and GNAI1/GNAI2/GNAI3 by phosphorylation.
- 112307201 [TIRP] activates TICAM1.
- TICAM1 indirectly activates IRF3.
- GNAI1/GNAI2/GNAI3 indirectly activates MAPK14 group, MAPK9/MAPK8/MAPK10 and MAPK1/MAPK3 by phosphorylation.
- MAPK9/MAPK8/MAPK10 activates FOS/JUN by phosphorylation.
- MYD88 activates the complex of IRAK1 + IRAK4.
- The complex of IRAK1 + IRAK4 activates TRAF6.
- TRAF6 indirectly activates MAPK14 group and MAPK9/MAPK8/MAPK10 by phosphorylation.
- TRAF6 indirectly activates NFKB1/RELA.
- NOD1 indirectly activates IL1A/IL1B.
- IL1A/IL1B indirectly activates NOS2.

[Genes]
- C1R (112321892): complement C1r subcomponent [K01330; EC 3.4.21.41]
- C1S (112321891): complement C1s subcomponent [K01331; EC 3.4.21.42]
- CASP1 (112314315): caspase-1 [K01370; EC 3.4.22.36]
- CALM2 (112297939): calmodulin-2 [K02183]
- CALML6 (112299615): calmodulin-like protein 6 [K02183]
- 112301078: calmodulin-beta-like [K02183]
- CALM1 (112311250): calmodulin-1 [K02183]
- CALML4 (112311702): LOW QUALITY PROTEIN: calmodulin-like protein 4 [K02183]
- CALM3 (112312926): calmodulin-3 [K02183]
- 112321120: calmodulin-like [K02183]
- CALML3 (112322988): calmodulin-like protein 3 [K02183]
- CASP3 (112306749): caspase-3 isoform X1 [K02187; EC 3.4.22.56]
- NFKB1 (112317867): nuclear factor NF-kappa-B p105 subunit isoform X1 [K02580]
- TNF (112302067): tumor necrosis factor isoform X1 [K03156]
- TRAF6 (112303407): TNF receptor-associated factor 6 isoform X1 [K03175; EC 2.3.2.27]
- C1QA (112299476): complement C1q subcomponent subunit A isoform X1 [K03986]
- C1QB (112299478): complement C1q subcomponent subunit B [K03987]
- C1QC (112299477): complement C1q subcomponent subunit C [K03988]
- 112302138: complement C4-A-like [K03989]
- C3 (112312430): complement C3 [K03990]
- C5 (112306366): complement C5 isoform X1 [K03994]
- SERPING1 (112320311): plasma protease C1 inhibitor [K04001]
- C4BPA (112315982): C4b-binding protein alpha chain [K04002]
- C4BPB (112315973): C4b-binding protein beta chain [K04003]
- MAPK1 (112301746): mitogen-activated protein kinase 1 [K04371; EC 2.7.11.24]
- MAPK3 (112304801): mitogen-activated protein kinase 3 [K04371; EC 2.7.11.24]
- FOS (112311412): proto-oncogene c-Fos [K04379]
- IL1A (112303128): interleukin-1 alpha [K04383]
- CD14 (112318027): monocyte differentiation antigen CD14 [K04391]
- CASP7 (112300184): caspase-7 [K04397; EC 3.4.22.60]
- MAPK9 (112296379): mitogen-activated protein kinase 9 isoform X1 [K04440; EC 2.7.11.24]
- MAPK8 (112305558): mitogen-activated protein kinase 8 isoform X1 [K04440; EC 2.7.11.24]
- MAPK10 (112317841): mitogen-activated protein kinase 10 isoform X1 [K04440; EC 2.7.11.24]
- MAPK14 (112302047): mitogen-activated protein kinase 14 isoform X1 [K04441; EC 2.7.11.24]
- MAPK13 (112302140): mitogen-activated protein kinase 13 [K04441; EC 2.7.11.24]
- MAPK12 (112321896): mitogen-activated protein kinase 12 [K04441; EC 2.7.11.24]
- MAPK11 (112322057): mitogen-activated protein kinase 11-like [K04441; EC 2.7.11.24]
- JUN (112314642): LOW QUALITY PROTEIN: transcription factor AP-1 [K04448]
- 112307557: transforming protein RhoA-like isoform X1 [K04513]
- RHOA (112309492): transforming protein RhoA [K04513]
- IL1B (112302944): interleukin-1 beta [K04519]
- GNAI1 (112303430): guanine nucleotide-binding protein G(i) subunit alpha-1 [K04630]
- GNAI2 (112309828): guanine nucleotide-binding protein G(i) subunit alpha-2 [K04630]
- GNAI3 (112313520): guanine nucleotide-binding protein G(k) subunit alpha [K04630]
- MYD88 (112309628): myeloid differentiation primary response protein MyD88 [K04729]
- IRAK1 (112296346): interleukin-1 receptor-associated kinase 1 [K04730; EC 2.7.11.1]
- IRAK4 (112318391): interleukin-1 receptor-associated kinase 4 [K04733; EC 2.7.11.1]
- RELA (112317202): transcription factor p65 [K04735]
- LY96 (112320863): lymphocyte antigen 96 [K05400]
- TIRAP (112301793): toll/interleukin-1 receptor domain-containing adapter protein [K05403]
- IL6 (112306851): interleukin-6 [K05405]
- IL12A (112304655): interleukin-12 subunit alpha [K05406]
- 112307201: TIR domain-containing adapter molecule 2-like [K05409]
- IRF3 (112310089): interferon regulatory factor 3 [K05411]
- IL12B (112319648): interleukin-12 subunit beta [K05425]
- IL23A (112318951): interleukin 23 subunit alpha [K05426]
- IL10 (112315005): interleukin-10 [K05443]
- CXCL6 (112321924): C-X-C motif chemokine 5/6 [K05506]
- ITGB1 (112317701): integrin beta-1 [K05719]
- CFL2 (112296528): cofilin-2 [K05765]
- CFL1 (112317254): cofilin-1 [K05765]
- TICAM1 (112312662): TIR domain-containing adapter molecule 1 [K05842]
- ITGAM (112304783): integrin alpha-M [K06461]
- ITGB2 (112304402): integrin beta-2 [K06464]
- ITGA5 (112318448): integrin alpha-5 [K06484]
- NOD1 (112306997): nucleotide-binding oligomerization domain-containing protein 1 [K08727]
- IRF1 (112318138): interferon regulatory factor 1 [K09444]
- CXCL8 (112321932): interleukin-8 [K10030]
- 112305631: pulmonary surfactant-associated protein A [K10067]
- IRF8 (112300848): interferon regulatory factor 8 [K10155]
- TLR4 (112306266): toll-like receptor 4 isoform X1 [K10160]
- PYCARD (112304817): LOW QUALITY PROTEIN: apoptosis-associated speck-like protein containing a CARD [K12799]
- 112304871: LOW QUALITY PROTEIN: apoptosis-associated speck-like protein containing a CARD [K12799]
- NLRP3 (112305210): NACHT, LRR and PYD domains-containing protein 3 [K12800]
- NOS2 (112308600): nitric oxide synthase, inducible [K13241; EC 1.14.13.39]
